Lipoprotein biosynthesis (N-acyl transfer) in Streptomyces fungicidicus

Class: Protein modification. Proteins placed by automatic annotation (unreviewed entries).

Member: apolipoprotein N-acyltransferase (EC 2.3.1.269). Genes: lnt (CNQ36_04025, A0A494UIG2), lnt (CNQ36_05255, A0A494UWN8)
  N-terminal S-1,2-diacyl-sn-glyceryl-L-cysteinyl-[lipoprotein] + a glycerophospholipid = N-acyl-S-1,2-diacyl-sn-glyceryl-L-cysteinyl-[lipoprotein] + a 2-acyl-sn-glycero-3-phospholipid + H(+) [RHEA:48228]
